MapMan bin: Photosynthesis > photophosphorylation > chlororespiration > NADH dehydrogenase-like (NDH) complex > lumen subcomplex L > component PnsL5
Species: Arabidopsis thaliana
Database: MapMan bin assignment (MapMan store resource 532)
Identifier: 1.1.8.1.4.5
Parent bin: Photosynthesis > photophosphorylation > chlororespiration > NADH dehydrogenase-like (NDH) complex > lumen subcomplex L

Genes assigned to this bin (1):
- Pnsl5 (cyclophilin 20-2)
